One subsystem of Gut microbiome atlas model msp_0300, a genome-scale metabolic model of unclassified Prevotellaceae (metagenomic species pangenome msp_0300): 12 reactions.
The model file names no subsystems; reactions are grouped by the subsystem or pathway that their identifiers have in BiGG, VMH, KEGG or MetaCyc, so a group may be only a fragment of its pathway.

1. Oxalosuccinate:NADP+ oxidoreductase (decarboxylating), EC 1.1.1.42
   H+ + Oxalosuccinate => CO2 + 2-Oxoglutarate  (cytosol)

2. 2-oxoglutarate:ferredoxin oxidoreductase (decarboxylating), EC 1.2.7.3
   CoA + 2-Oxoglutarate + 2 Oxidizedferredoxin => CO2 + 2 H+ + Succinyl-CoA + 2 Reducedferredoxin  (cytosol)

3. succinyl-CoA:enzyme N6-(dihydrolipoyl)lysine S-succinyltransferase, EC 2.3.1.61
   Succinyl-CoA + Dihydrolipoamide <=> CoA + S-Succinyldihydrolipoamide  (cytosol)

4. (S)-malate:NAD+ oxidoreductase, EC 1.1.1.37
   NAD + L-Malate <=> NADH + Oxaloacetate + H+  (cytosol)

5. Pyruvate:carbon-dioxide ligase (ADP-forming), EC 6.4.1.1
   ATP + Pyruvate + H2CO3 <=> ADP + Phosphate + Oxaloacetate + H+  (cytosol)

6. Citrate oxaloacetate-lyase ((pro-3S)-CH2COO- -> acetyl-CoA), EC 2.3.3.1, 2.3.3.3, 4.1.3.7
   H2O + Acetyl-CoA + Oxaloacetate => CoA + H+ + Citrate  (cytosol)

7. citrate hydro-lyase, EC 4.2.1.3, 4.2.1.4
   Citrate <=> H2O + cis-Aconitate  (cytosol)

8. isocitrate hydro-lyase, EC 4.2.1.3
   Isocitrate <=> H2O + cis-Aconitate  (cytosol)

9. (S)-Malate hydro-lyase, EC 4.2.1.2
   L-Malate <=> H2O + Fumarate  (cytosol)

10. Succinate:ubiquinone oxidoreductase, EC 1.3.5.1
   Succinate + Q <=> Fumarate + QH2  (cytosol)

11. Isocitrate:NADP+ oxidoreductase (decarboxylating), EC 1.1.1.42
   NADPH + H+ + Oxalosuccinate => NADP + Isocitrate  (cytosol)

12. Isocitrate:NAD+ oxidoreductase (decarboxylating), EC 1.1.1.41, 1.1.1.286
   NAD + Isocitrate => NADH + CO2 + 2-Oxoglutarate  (cytosol)

Subsystem: Citrate cycle (TCA cycle)